A KEGG organism pathway
Organism: Oceanithermus profundus (Prokaryotes > Bacteria > Deinococcota > Oceanithermus)
Genes are placed on KEGG's reference pathway by orthology. The organism may not use every step.

## Reaction sequence 1
1) Tetrahydrofolate <=> 5,10-Methylenetetrahydrofolate. 5,10-Methylenetetrahydrofolate + Glycine + H2O <=> Tetrahydrofolate + L-Serine (R00945, EC 2.1.2.1). Catalysed by glycine hydroxymethyltransferase: Ocepr_1502.
2) 5,10-Methylenetetrahydrofolate <=> 5,10-Methenyltetrahydrofolate. 5,10-Methylenetetrahydrofolate + NADP+ <=> 5,10-Methenyltetrahydrofolate + NADPH (R01220, EC 1.5.1.5). Catalysed by methylenetetrahydrofolate dehydrogenase (NADP+) / methenyltetrahydrofolate cyclohydrolase: 5 (Ocepr_1655).
3) 5,10-Methenyltetrahydrofolate <=> 10-Formyltetrahydrofolate. 5,10-Methenyltetrahydrofolate + H2O <=> 10-Formyltetrahydrofolate + H+ (R01655, EC 3.5.4.9). Catalysed by methylenetetrahydrofolate dehydrogenase (NADP+) / methenyltetrahydrofolate cyclohydrolase: 5.
4) 10-Formyltetrahydrofolate <=> Tetrahydrofolate. Tetrahydrofolate + Formate + ATP <=> ADP + Orthophosphate + 10-Formyltetrahydrofolate (R00943, EC 6.3.4.3). Catalysed by formate--tetrahydrofolate ligase: Ocepr_0775.

## Further reactions
L-Methionine => S-Adenosyl-L-methionine. Orthophosphate + Diphosphate + S-Adenosyl-L-methionine <=> ATP + L-Methionine + H2O (R00177, EC 2.5.1.6). Catalysed by S-adenosylmethionine synthetase: Ocepr_1810.
5-Methyltetrahydrofolate <=> Tetrahydrofolate. 5-Methyltetrahydrofolate + L-Homocysteine <=> Tetrahydrofolate + L-Methionine (R00946, EC 2.1.1.13). Catalysed by 5-methyltetrahydrofolate--homocysteine methyltransferase: Ocepr_1445.
Tetrahydrofolate <=> 5,10-Methylenetetrahydrofolate. [Protein]-S8-aminomethyldihydrolipoyllysine + Tetrahydrofolate <=> Dihydrolipoylprotein + 5,10-Methylenetetrahydrofolate + Ammonia (R04125, EC 2.1.2.10). Catalysed by glycine cleavage system T protein (aminomethyltransferase): Ocepr_1643.
5,10-Methylenetetrahydrofolate <=> Tetrahydrofolate. 5,10-Methylenetetrahydrofolate + dUMP + NADPH + H+ <=> Tetrahydrofolate + dTMP + NADP+ (R06613, EC 2.1.1.148). Catalysed by thymidylate synthase (FAD): Ocepr_1015, Ocepr_2273.
5,10-Methylenetetrahydrofolate => 5-Methyltetrahydrofolate. 5-Methyltetrahydrofolate + NAD+ <=> 5,10-Methylenetetrahydrofolate + NADH + H+ (R07168, EC 1.5.1.54). Catalysed by methylenetetrahydrofolate reductase (NADH): Ocepr_1063.
5,10-Methenyltetrahydrofolate => Folinic acid. Folinic acid <=> 5,10-Methenyltetrahydrofolate + H2O (R02300, EC 2.1.2.10). Catalysed by glycine cleavage system T protein (aminomethyltransferase): Ocepr_1643.
Folinic acid => 5,10-Methenyltetrahydrofolate. ATP + Folinic acid + H+ <=> ADP + Orthophosphate + 5,10-Methenyltetrahydrofolate (R02301, EC 6.3.3.2). Catalysed by 5-formyltetrahydrofolate cyclo-ligase: Ocepr_1567.
5,10-Methenyltetrahydrofolate => Tetrahydrofolate. 5'-Phosphoribosylglycinamide + 5,10-Methenyltetrahydrofolate + H2O <=> 5'-Phosphoribosyl-N-formylglycinamide + Tetrahydrofolate (R04326, EC 2.1.2.2). Catalysed by phosphoribosylglycinamide formyltransferase 1: Ocepr_0691.
10-Formyltetrahydrofolate <=> Tetrahydrofolate. 10-Formyltetrahydrofolate + 5'-Phosphoribosylglycinamide <=> Tetrahydrofolate + 5'-Phosphoribosyl-N-formylglycinamide (R04325, EC 2.1.2.2). Catalysed by phosphoribosylglycinamide formyltransferase 1: Ocepr_0691.
10-Formyltetrahydrofolate <=> Tetrahydrofolate. 10-Formyltetrahydrofolate + 1-(5'-Phosphoribosyl)-5-amino-4-imidazolecarboxamide <=> Tetrahydrofolate + 1-(5'-Phosphoribosyl)-5-formamido-4-imidazolecarboxamide (R04560, EC 2.1.2.3). Catalysed by phosphoribosylaminoimidazolecarboxamide formyltransferase / IMP cyclohydrolase: IMP cyclohydrolase (Ocepr_0845).

## Other genes on the map
Ocepr_1641: glycine dehydrogenase (decarboxylating) alpha subunit [K00282; EC 1.4.4.2]
Ocepr_1640: glycine dehydrogenase (decarboxylating) beta subunit [K00283; EC 1.4.4.2]
Ocepr_1753: dihydrolipoamide dehydrogenase [K00382; EC 1.8.1.4]
Ocepr_1642: glycine cleavage system H protein [K02437]

The pathway described above: One carbon pool by folate - Oceanithermus profundus
KEGG pathway opr00670
Class: Metabolism > Metabolism of cofactors and vitamins

## Modules complete in this genome
C1-unit interconversion, prokaryotes (M00140)
Glycine cleavage system (M00621)
